A KEGG organism pathway
Organism: Merops nubicus (carmine bee-eater) (Eukaryotes > Animals > Birds > other Telluraves)
Derived from the reference map by orthology, which does not show that the pathway is active here.

## Interactions and regulation (reference wiring, genes placed by orthology)
- Key: -> activation, -| inhibition, => induced expression, =| repressed expression, --- binding, -+- dissociation, ..> indirect effect, -/- lost interaction, ... state change.
- Calcium cation --- GUCA1A group (GUCA1A, GUCA1B, 103776612 [GUCA1], 103782554 [GUCA1])
- GUCA1A group -| GUCY2F
- GUCY2F -> 3',5'-Cyclic GMP
- Calcium cation --- CALML4/103779262 [CALM]/103779369 [CALM]
- CALML4/103779262 [CALM]/103779369 [CALM] -| CNGA1/103774667 [CNGB1]
- 3',5'-Cyclic GMP --- CNGA1/103774667 [CNGB1]
- GRK7 -| 103772434 [RHO]/103775014 [RHO] (phosphorylation)
- 103772434 [RHO]/103775014 [RHO] -> GNB1/103770959 [GNAT1_2]
- GNB1/103770959 [GNAT1_2] -> PDE6B
- 103780960 [SAG] -| 103772434 [RHO]/103775014 [RHO]
- RGS9 -| GNB1/103770959 [GNAT1_2]
- Magnesium cation --- GUCA1A group
- GUCA1A group -> GUCY2F
- 103772434 [RHO]/103775014 [RHO] --- 11-cis-Retinal
- Retinal --- 103772434 [RHO]/103775014 [RHO]
- 3',5'-Cyclic GMP -+- CNGA1/103774667 [CNGB1]

## Genes
- 103772434: green-sensitive opsin [K04250]
- 103775014: rhodopsin [K04250]
- GRK7 (103775845): G protein-coupled receptor kinase 7 [K00909; EC 2.7.11.14]
- 103780960: S-arrestin-like [K19627]
- 103770959: guanine nucleotide-binding protein G(t) subunit alpha-1 [K04631]
- GNB1 (103769426): guanine nucleotide-binding protein G(I)/G(S)/G(T) subunit beta-1 [K04536]
- RGS9 (103774557): regulator of G-protein signaling 9 [K13765]
- PDE6B (103770327): rod cGMP-specific 3',5'-cyclic phosphodiesterase subunit beta [K13756; EC 3.1.4.35]
- GUCY2F (103779463): retinal guanylyl cyclase 2 [K12322; EC 4.6.1.2]
- GUCA1A (103773326): guanylyl cyclase-activating protein 1 [K08328]
- 103776612: guanylyl cyclase-activating protein 1-like [K08328]
- GUCA1B (103780244): guanylyl cyclase-activating protein 2 [K08328]
- 103782554: guanylyl cyclase-activating protein 1-like [K08328]
- 103773027: sodium/potassium/calcium exchanger 1 [K13749]
- CALML4 (103778758): calmodulin-like protein 4 [K02183]
- 103779262: calmodulin [K02183]
- 103779369: calmodulin-alpha-like [K02183]
- CNGA1 (103775095): cGMP-gated cation channel alpha-1 [K04948]
- 103774667: cyclic nucleotide-gated cation channel beta-1-like [K04952]

The pathway described above: Phototransduction - Merops nubicus (carmine bee-eater)
KEGG pathway mnb04744
Class: Organismal Systems > Sensory system
